L-methionine biosynthesis via de novo pathway in Phytophthora palmivora

Class: Amino-acid biosynthesis. Proteins placed by automatic annotation (unreviewed entries).

Sub-pathway: L-homoserine from L-aspartate
Step 1 of 3: aspartate kinase (EC 2.7.2.4). Genes: PHPALM_20794 (A0A2P4XDZ9), PHPALM_14717 (A0A2P4XU37), PHPALM_10772 (A0A2P4Y3W7), PHPALM_9961 (A0A2P4Y5X2), PHPALM_9606 (A0A2P4Y6V8)
  L-aspartate + ATP = 4-phospho-L-aspartate + ADP [RHEA:23776]
Step 3 of 3: homoserine dehydrogenase (EC 1.1.1.3). Genes: PHPALM_1353 (A0A2P4YSJ6)
  L-homoserine + NADP(+) = L-aspartate 4-semialdehyde + NADPH + H(+) [RHEA:15761]

Sub-pathway: L-methionine from L-homocysteine (MetH route)
Step 1 of 1: methionine synthase (EC 2.1.1.13). Genes: PHPALM_9698 (A0A2P4Y6L9)
  (6S)-5-methyl-5,6,7,8-tetrahydrofolate + L-homocysteine = (6S)-5,6,7,8-tetrahydrofolate + L-methionine [RHEA:11172]

Not placed at a step:
Other members. Genes: PHPALM_13302 (A0A2P4XXL2), PHPALM_12556 (A0A2P4XZG4), PHPALM_10384 (A0A2P4Y4Y2)
